CDP-diacylglycerol biosynthesis in Owenia fusiformis

Class: Phospholipid metabolism. Proteins placed by automatic annotation (unreviewed entries).

Sub-pathway: CDP-diacylglycerol from sn-glycerol 3-phosphate
Step 3 of 3: phosphatidate cytidylyltransferase (EC 2.7.7.41). Genes: OFUS_LOCUS15985 (A0A8J1U339), OFUS_LOCUS18687 (A0A8J1Y5V1)
  a 1,2-diacyl-sn-glycero-3-phosphate + CTP + H(+) = a CDP-1,2-diacyl-sn-glycerol + diphosphate [RHEA:16229]
